L-tryptophan biosynthesis in Atopomonas hussainii

Class: Amino-acid biosynthesis. Proteins placed by automatic annotation (unreviewed entries).

Sub-pathway: L-tryptophan from chorismate
Step 1 of 5: anthranilate synthase (EC 4.1.3.27). Genes: trpE (SAMN05216214_107172, A0A1H7M108)
  chorismate + L-glutamine = anthranilate + pyruvate + L-glutamate + H(+) [RHEA:21732]
Step 2 of 5: anthranilate phosphoribosyltransferase (EC 2.4.2.18). Genes: trpD (SAMN05216214_107164, A0A1H7LZA2)
  N-(5-phospho-beta-D-ribosyl)anthranilate + diphosphate = 5-phospho-alpha-D-ribose 1-diphosphate + anthranilate [RHEA:11768]
Step 3 of 5: phosphoribosylanthranilate isomerase (EC 5.3.1.24). Genes: trpF (SAMN05216214_11543, A0A1H7RLY2)
  N-(5-phospho-beta-D-ribosyl)anthranilate = 1-(2-carboxyphenylamino)-1-deoxy-D-ribulose 5-phosphate [RHEA:21540]
Step 4 of 5: indole-3-glycerol-phosphate synthase (EC 4.1.1.48). Genes: trpC (SAMN05216214_107163, A0A1H7LYT7)
  1-(2-carboxyphenylamino)-1-deoxy-D-ribulose 5-phosphate + H(+) = (1S,2R)-1-C-(indol-3-yl)glycerol 3-phosphate + CO2 + H2O [RHEA:23476]
Step 5 of 5: tryptophan synthase (EC 4.2.1.20). Genes: trpA (SAMN05216214_11063, A0A1H7NZD2), trpB (SAMN05216214_11064, A0A1H7NZH2)
  (1S,2R)-1-C-(indol-3-yl)glycerol 3-phosphate + L-serine = D-glyceraldehyde 3-phosphate + L-tryptophan + H2O [RHEA:10532]
